# Protein homeostasis > proteolysis > serine-type peptidase activities > S1-class protease (Deg)

Organism: Schrenkiella parvula
Source: MapMan bin assignment (PLAZA 5.0)

Genes assigned to this bin (10):
- Sp4g29860
- Sp7g01770
- Sp2g20820
- Sp7g05540
- Sp2g16970
- Sp7g02240
- Sp3g02390
- Sp5g20580
- Sp1g24540
- Sp7g15700

Identifier: 19.4.2.3
Parent bin: Protein homeostasis > proteolysis > serine-type peptidase activities
